MapMan bin: lipid metabolism > FA desaturation
Species: Eucalyptus grandis
Database: MapMan bin assignment (MapMan 3, Phytozome 201)
Identifier: 11.2.1001
Parent bin: lipid metabolism > FA desaturation

Genes assigned to this bin (1):
- 9,12-octadecadieneoic acid
